Glutathione biosynthesis in Albidovulum inexpectatum

Class: Sulfur metabolism. Proteins placed by automatic annotation (unreviewed entries).

Sub-pathway: glutathione from L-cysteine and L-glutamate
Step 2 of 2: glutathione synthase (EC 6.3.2.3). Genes: gshB (LV82_02485, A0A2S5JEY4)
  gamma-L-glutamyl-L-cysteine + glycine + ATP = glutathione + ADP + phosphate + H(+) [RHEA:13557]
